DNA damage response > nucleotide excision repair (NER) > multi-functional TFIIh complex > core module > subunit SSL1
Lonicera japonica, MapMan bin assignment (PLAZA 5.0)

Identifier: 14.6.3.2.2
Parent bin: DNA damage response > nucleotide excision repair (NER) > multi-functional TFIIh complex > core module

Genes assigned to this bin (2):
- Lj1A187G25
- Lj1C682G4
